Organism: Magnolia biondii
Source: MapMan bin assignment (PLAZA 5.0)

Component Prp17 (2):
MBI03_g10297_MAGBIO, MBI04_g22061_MAGBIO

Component SKIP/MAC6 (1):
MBI01_g18395_MAGBIO

Component MAC7 (2):
MBI05_g32454_MAGBIO, MBI05_g32455_MAGBIO

Component ISY1/MAC8 (1):
MBI17_g31489_MAGBIO

Component SYF1/MAC9 (2):
MBI11_g22684_MAGBIO, MBI19_g24733_MAGBIO

Component CRN/MAC10 (1):
MBI06_g22401_MAGBIO

Component SYF2 (1):
MBI02_g23401_MAGBIO

Component MOS2 (1):
MBI12_g26901_MAGBIO

Component Bud31 (2):
MBI15_g37107_MAGBIO, MBI15_g43462_MAGBIO

MapMan bin: RNA processing > pre-mRNA splicing > spliceosome-associated non-snRNP MOS4-associated complex (MAC) > associated components
Identifier: 16.2.5.2
Parent bin: RNA processing > pre-mRNA splicing > spliceosome-associated non-snRNP MOS4-associated complex (MAC)
Child terms with annotated genes: RNA processing > pre-mRNA splicing > spliceosome-associated non-snRNP MOS4-associated complex (MAC) > associated components > component Prp17 (2); RNA processing > pre-mRNA splicing > spliceosome-associated non-snRNP MOS4-associated complex (MAC) > associated components > component SKIP/MAC6 (1); RNA processing > pre-mRNA splicing > spliceosome-associated non-snRNP MOS4-associated complex (MAC) > associated components > component MAC7 (2); RNA processing > pre-mRNA splicing > spliceosome-associated non-snRNP MOS4-associated complex (MAC) > associated components > component ISY1/MAC8 (1); RNA processing > pre-mRNA splicing > spliceosome-associated non-snRNP MOS4-associated complex (MAC) > associated components > component SYF1/MAC9 (2); RNA processing > pre-mRNA splicing > spliceosome-associated non-snRNP MOS4-associated complex (MAC) > associated components > component CRN/MAC10 (1); RNA processing > pre-mRNA splicing > spliceosome-associated non-snRNP MOS4-associated complex (MAC) > associated components > component SYF2 (1); RNA processing > pre-mRNA splicing > spliceosome-associated non-snRNP MOS4-associated complex (MAC) > associated components > component MOS2 (1); RNA processing > pre-mRNA splicing > spliceosome-associated non-snRNP MOS4-associated complex (MAC) > associated components > component Bud31 (2)
